A KEGG organism pathway
Organism: Pseudomonas nanhaiensis (Prokaryotes > Bacteria > other Gammaproteobacteria > Halopseudomonas)
Derived from the reference map by orthology, which does not show that the pathway is active here.
Only part of this genome's gene assignments is listed here.

Interactions and regulation (reference wiring, genes placed by orthology)
- KEM63_03005 [iscS] activates KEM63_03850 [TST].
- KEM63_03005 [iscS] activates tusA.
- tusA activates tusD.
- tusD activates tusC.
- moaD binds KEM63_14125 [moeB].
- moaD activates moaE.
- KEM63_03005 [iscS] activates KEM63_14125 [moeB].
- tusB activates tusC.
- KEM63_03005 [iscS] activates thiI.

Genes
- mnmA (KEM63_08000): tRNA 2-thiouridine(34) synthase MnmA [K00566; EC 2.8.1.13]
- KEM63_03850: sulfurtransferase [K01011; EC 2.8.1.1, 2.8.1.2]
- thiI (KEM63_15835): tRNA 4-thiouridine(8) synthase ThiI [K03151; EC 2.8.1.4]
- thiS (KEM63_16085): sulfur carrier protein [K03154]
- moaE (KEM63_05015): molybdopterin synthase catalytic subunit MoaE [K03635; EC 2.8.1.12]
- moaD (KEM63_05010): sulfur-carrier protein [K03636]
- moaC (KEM63_05005): cyclic pyranopterin monophosphate synthase MoaC [K03637; EC 4.6.1.17]
- moaB (KEM63_05020): molybdenum cofactor biosynthesis protein B [K03638; EC 2.7.7.75]
- moaB (KEM63_10820): molybdenum cofactor biosynthesis protein B [K03638; EC 2.7.7.75]
- moaA (KEM63_05100): GTP 3',8-cyclase MoaA [K03639; EC 4.1.99.22]
- tusA (KEM63_10050): sulfurtransferase TusA [K04085; EC 2.8.1.-]
- KEM63_03005: IscS subfamily cysteine desulfurase [K04487; EC 2.8.1.7]
- tusD (KEM63_08445): tRNA 2-thiouridine synthesizing protein D [K07235; EC 2.8.1.-]
- tusC (KEM63_08450): tRNA 2-thiouridine synthesizing protein C [K07236]
- tusB (KEM63_08455): tRNA 2-thiouridine synthesizing protein B [K07237]
- KEM63_14125: molybdopterin-synthase adenylyltransferase MoeB [K21029; EC 2.7.7.80]

Name of this pathway: Sulfur relay system - Pseudomonas nanhaiensis
KEGG pathway pnn04122
Class: Genetic Information Processing > Folding, sorting and degradation

Ubiquitin and ubiquitin-like proteins (Ubls) are signalling messengers that control many cellular functions, such as cell proliferation, apoptosis, and DNA repair. It is suggested that Ub-protein modification evolved from prokaryotic sulfurtransfer systems. Molybdenum cofactor (Moco) and thiamin are sulfur-containing cofactors whose biosynthesis includes a key sulfur transfer step that uses unique sulfur carrier proteins, MoaD and ThiS. Ubiquitin, MoaD, and ThiS are all structurally related proteins whose C-termini are activated through adenylation by homologous E1-like enzymes. s2T biosynthesis may share similar chemistry with Moco and thiamin synthesis. In Saccharomyces cerevisiae, Urm1 and Uba4 function as part of a ubl protein conjugation system, though they have sequence homology to bacterial sulfur-transfer enzymes and the ability to function in sulfur transfer.
